Cell wall organisation > pectin > rhamnogalacturonan I > modification and degradation > glycosyltransferase (MUCI70)
Trifolium pratense, MapMan bin assignment (PLAZA 5.0)

Identifier: 21.3.2.2.5
Parent bin: Cell wall organisation > pectin > rhamnogalacturonan I > modification and degradation

Genes assigned to this bin (3):
- TPR.G39015
- TPR.G16506
- TPR.G12072
